Upstream protein: HUS1
Organism: Homo sapiens
Modification: phosphorylation
Evidence: text mining, prediction, high-throughput screens or automatic expansion of pathway diagrams; not curated as such by hand; the effect may be indirect
Protein name: Checkpoint protein HUS1

Proteins and sites reported downstream:
- CHEK1: Ser345 [REACH; PMID 11790307]